GMP biosynthesis in Algibacter pectinivorans

Class: Purine metabolism. Proteins placed by automatic annotation (unreviewed entries).

Sub-pathway: GMP from XMP (L-Gln route)
Step 1 of 1: GMP synthase (glutamine-hydrolyzing) (EC 6.3.5.2). Genes: guaA (SAMN04487987_106192, A0A1I1QIM7)
  XMP + L-glutamine + ATP + H2O = GMP + L-glutamate + AMP + diphosphate + 2 H(+) [RHEA:11680]
